Organism: Flavobacterium cutihirudinis. Proteins placed by automatic annotation (unreviewed entries).

Member: glutathione gamma-glutamate hydrolase (EC 3.4.19.13); gamma-glutamyltransferase (EC 2.3.2.2). Genes: BD847_2358 (A0A3D9FS84)
  glutathione + H2O = L-cysteinylglycine + L-glutamate [RHEA:28807]
  an S-substituted glutathione + H2O = an S-substituted L-cysteinylglycine + L-glutamate [RHEA:59468]
  an N-terminal (5-L-glutamyl)-[peptide] + an alpha-amino acid = 5-L-glutamyl amino acid + an N-terminal L-alpha-aminoacyl-[peptide] [RHEA:23904]

Pathway: glutathione metabolism (sulfur metabolism) in Flavobacterium cutihirudinis.
